# Nicotinate and nicotinamide metabolism - Thalassococcus sp. S3
KEGG pathway thaa00760
Organism: Thalassococcus sp. S3 (Prokaryotes > Bacteria > Alphaproteobacteria > Thalassococcus)
Projected from a reference pathway through KEGG orthologs, so not all of it need apply to this organism.
Class: Metabolism > Metabolism of cofactors and vitamins

[NAD biosynthesis, aspartate => quinolinate => NAD (module M00115, partly present)]
1) L-Aspartate => Iminoaspartate. L-Aspartate + NAD+ <=> Iminoaspartate + NADH + H+ (R07410, EC 1.4.1.21). Catalysed by aspartate dehydrogenase: CFI11_19795. Alternatively: L-Aspartate + NADP+ <=> Iminoaspartate + NADPH + H+ (R07407, EC 1.4.1.21). Catalysed by aspartate dehydrogenase: CFI11_19795.
2) Iminoaspartate => Quinolinate. Reaction R04292. No gene is listed for this step.
3) Quinolinate => Nicotinate D-ribonucleotide. Reaction R03348. No gene is listed for this step.
4) Nicotinate D-ribonucleotide <=> Deamino-NAD+. ATP + Nicotinate D-ribonucleotide <=> Diphosphate + Deamino-NAD+ (R03005, EC 2.7.7.18). Catalysed by nicotinate-nucleotide adenylyltransferase: CFI11_03520.
5) Deamino-NAD+ => NAD+. ATP + Deamino-NAD+ + Ammonia <=> AMP + Diphosphate + NAD+ (R00189, EC 6.3.1.5). Catalysed by NAD+ synthase: CFI11_03400.

[Further reactions]
* Maleamate => Maleic acid. Maleic acid + Ammonia <=> Maleamate + H2O (R03540, EC 3.5.1.107). Catalysed by maleamate amidohydrolase: CFI11_12330.
* Maleic acid <=> Fumarate (R01087, EC 5.2.1.1). Catalysed by maleate isomerase: CFI11_01520, CFI11_12310.
* Succinate semialdehyde => Succinate. Succinate semialdehyde + NAD+ + H2O <=> Succinate + NADH + H+ (R00713, EC 1.2.1.16). Catalysed by succinate-semialdehyde dehydrogenase / glutarate-semialdehyde dehydrogenase: gabD (CFI11_18355).
* Succinate semialdehyde => Succinate. Succinate semialdehyde + NADP+ + H2O <=> Succinate + NADPH + H+ (R00714, EC 1.2.1.16, 1.2.1.79). Catalysed by succinate-semialdehyde dehydrogenase / glutarate-semialdehyde dehydrogenase: gabD.
* 6-Hydroxynicotinate => 6-Oxo-1,4,5,6-tetrahydronicotinate. 6-Hydroxynicotinate + Reduced ferredoxin <=> 6-Oxo-1,4,5,6-tetrahydronicotinate + Oxidized ferredoxin (R03164, EC 1.3.7.1). Catalysed by 6-hydroxynicotinate reductase: CFI11_12470.
* Nicotinate D-ribonucleotide <=> Nicotinate. Nicotinate D-ribonucleotide + Diphosphate + ADP + Orthophosphate <=> Nicotinate + 5-Phospho-alpha-D-ribose 1-diphosphate + ATP + H2O + H+ (R01724, EC 6.3.4.21). Catalysed by nicotinate phosphoribosyltransferase: pncB (CFI11_01085).
* Nicotinate D-ribonucleotide => Nicotinate D-ribonucleoside. Nicotinate D-ribonucleotide + H2O <=> Nicotinate D-ribonucleoside + Orthophosphate (R03346, EC 3.1.3.5). Catalysed by 5'/3'-nucleotidase: CFI11_09145; 5'-nucleotidase / UDP-sugar diphosphatase: CFI11_07520.
* Nicotinate D-ribonucleoside <=> Nicotinate. Nicotinate D-ribonucleoside + Orthophosphate <=> Nicotinate + alpha-D-Ribose 1-phosphate + H+ (R02295, EC 2.4.2.1). Catalysed by purine-nucleoside phosphorylase: deoD (CFI11_20755).
* Deamino-NAD+ => Nicotinate D-ribonucleotide. Deamino-NAD+ + H2O <=> AMP + Nicotinate D-ribonucleotide (R03004, EC 3.6.1.22, 3.6.1.9). Catalysed by NAD+ diphosphatase: CFI11_20080; nucleoside triphosphate diphosphatase: CFI11_10345.
* Nicotinamide => Nicotinate. Nicotinamide + H2O <=> Nicotinate + Ammonia (R01268, EC 3.5.1.19). Catalysed by nicotinamidase/pyrazinamidase: CFI11_01075.
* NAD+ => Nicotinamide D-ribonucleotide. NAD+ + H2O <=> AMP + Nicotinamide D-ribonucleotide (R00103, EC 3.6.1.22, 3.6.1.9). Catalysed by NAD+ diphosphatase: CFI11_20080; nucleoside triphosphate diphosphatase: CFI11_10345.
* Nicotinamide D-ribonucleotide <=> NAD+. ATP + Nicotinamide D-ribonucleotide <=> Diphosphate + NAD+ (R00137, EC 2.7.7.18). Catalysed by nicotinate-nucleotide adenylyltransferase: CFI11_03520.
* NAD+ => NADP+. ATP + NAD+ <=> ADP + NADP+ (R00104, EC 2.7.1.23). Catalysed by NAD+ kinase: CFI11_07360.
* NAD+ => Nicotinamide. NAD+ + Histone N6-acetyl-L-lysine + H2O <=> Nicotinamide + Histone-L-lysine + O-Acetyl-ADP-ribose + H+ (R10633, EC 2.3.1.286). Catalysed by NAD-dependent protein deacetylase/lipoamidase: CFI11_07265.
* NAD+ => Nicotinamide. NAD+ + Protein N6-acetyl-L-lysine + H2O <=> Nicotinamide + Protein lysine + O-Acetyl-ADP-ribose + H+ (R10634, EC 2.3.1.286). Catalysed by NAD-dependent protein deacetylase/lipoamidase: CFI11_07265.
* NAD+ <=> NADP+. NADPH + NAD+ + H+ <=> NADP+ + NADH + H+ (R13176, EC 7.1.1.1). Catalysed by proton-translocating NAD(P)+ transhydrogenase subunit alpha: CFI11_08715; proton-translocating NAD(P)+ transhydrogenase subunit beta: pntB (CFI11_08720).
* Nicotinamide D-ribonucleotide => Nicotinate D-ribonucleotide. Nicotinamide D-ribonucleotide + H2O <=> Nicotinate D-ribonucleotide + Ammonia (R02322, EC 3.5.1.42). Catalysed by nicotinamide-nucleotide amidase: CFI11_10940.
* Nicotinamide D-ribonucleotide => Nicotinamide-beta-riboside. Nicotinamide D-ribonucleotide + H2O <=> Nicotinamide-beta-riboside + Orthophosphate (R02323, EC 3.1.3.5). Catalysed by 5'/3'-nucleotidase: CFI11_09145; 5'-nucleotidase / UDP-sugar diphosphatase: CFI11_07520.
* Nicotinamide-beta-riboside <=> Nicotinamide. Nicotinamide-beta-riboside + Orthophosphate <=> Nicotinamide + alpha-D-Ribose 1-phosphate (R02294, EC 2.4.2.1). Catalysed by purine-nucleoside phosphorylase: deoD.

[Compounds on the reference map, across all species]
NAD+; NADP+; Pyruvate; Succinate; L-Aspartate; Glycerone phosphate; Fumarate; Nicotinamide; Propanoate; Succinate semialdehyde; Nicotinate; 4-Aminobutanoate; Nicotinamide D-ribonucleotide; Nicotine; Deamino-NAD+; 2,3-Dimethylmaleate; 6-Hydroxynicotinate; (S)-6-Hydroxynicotine; 2,5-Dihydroxypyridine; Nicotinate D-ribonucleotide; 6-Hydroxypseudooxynicotine; Maleic acid; Maleamate; Methylitaconate; 1-Methylnicotinamide; 2-Methyleneglutarate; (R)-6-Hydroxynicotine; 2,6-Dihydroxypyridine; Nicotinamide-beta-riboside; 2,3,6-Trihydroxypyridine; (2R,3S)-2,3-Dimethylmalate; Quinolinate; 6-Oxo-1,4,5,6-tetrahydronicotinate; Nicotinurate; Iminoaspartate; Nicotinate D-ribonucleoside; N1-Methyl-2-pyridone-5-carboxamide; N1-Methyl-4-pyridone-5-carboxamide; 1-Methylpyrrolinium; 2,6-Dihydroxynicotinate; 2,6-Dihydroxypseudooxynicotine; 4-Methylaminobutyrate; 2,6-Dihydroxy-N-methylmyosmine; Blue pigment; 2-Formylglutarate; (R)-Nicotine; (S)-2-(Hydroxymethyl)glutarate; N-Formylmaleamic acid; 4-Oxo-1-(3-pyridyl)-1-butanone; 3-Succinoylpyridine; 6-Hydroxy-3-succinoylpyridine; Pseudooxynicotine; 3,3'-Bipyridine-2,2',5,5',6,6'-hexol; 5-(N-Methyl-4,5-dihydro-1H-pyrrol-2-yl)pyridin-2-ol; N-Methylmyosmine

[Related pathways]
* Citrate cycle (TCA cycle); Alanine, aspartate and glutamate metabolism; Tryptophan metabolism; Pyruvate metabolism; C5-Branched dibasic acid metabolism
